Oxidoreductases: acting on the CH-NH group of donors (EC 1.5) in the metabolic network rhea_HUMAN of Homo sapiens (Human)

- pyrroline-5-carboxylate reductase: L-proline + NADP(+) <=> (S)-1-pyrroline-5-carboxylate + NADPH + 2 H(+) [generic compartment 1]. Genes: PYCR1 or PYCR2 or PYCR3. EC 1.5.1.2
- pyrroline-5-carboxylate reductase: L-proline + NAD(+) <=> NADH + (S)-1-pyrroline-5-carboxylate + 2 H(+) [generic compartment 1]. Genes: PYCR1 or PYCR2 or PYCR3. EC 1.5.1.2
- N(1)-acetylpolyamine oxidase: putrescine + H2O2 + 3-acetamidopropanal <=> N(1)-acetylspermidine + O2 + H2O [generic compartment 1]. Genes: PAOX. EC 1.5.3.13
- N(1)-acetylpolyamine oxidase: N(1),N(12)-diacetylspermine + O2 + H2O <=> N(1)-acetylspermidine + H2O2 + 3-acetamidopropanal [generic compartment 1]. Genes: PAOX. EC 1.5.3.13
- N(1)-acetylpolyamine oxidase: spermidine + H2O2 + 3-acetamidopropanal <=> N(1)-acetylspermine + O2 + H2O [generic compartment 1]. Genes: PAOX. EC 1.5.3.13
- sarcosine oxidasee (formaldehyde-forming): formaldehyde + glycine + H2O2 <=> sarcosine + O2 + H2O [generic compartment 1]. Genes: PIPOX. EC 1.5.3.1
- L-pipecolate oxidase: L-pipecolate + O2 <=> H(+) + H2O2 + L-1-piperideine-6-carboxylate [generic compartment 1]. Genes: PIPOX. EC 1.5.3.7
- thiomorpholine-carboxylate dehydrogenase: NADH + 2 H(+) + 3,4-dehydrothiomorpholine-3-carboxylate <=> NAD(+) + (3R)-1,4-thiomorpholine-3-carboxylate [generic compartment 1]. Genes: CRYM. EC 1.5.1.25
- thiomorpholine-carboxylate dehydrogenase: NADP(+) + (3R)-1,4-thiomorpholine-3-carboxylate <=> NADPH + 2 H(+) + 3,4-dehydrothiomorpholine-3-carboxylate [generic compartment 1]. Genes: CRYM. EC 1.5.1.25
- methylenetetrahydrofolate reductase (NADPH): (6R)-5,10-methylene-5,6,7,8-tetrahydrofolate + NADPH + H(+) <=> (6S)-5-methyl-5,6,7,8-tetrahydrofolate + NADP(+) [generic compartment 1]. Genes: MTHFR. EC 1.5.1.53
- spermine oxidase: spermidine + H2O2 + 3-aminopropanal <=> spermine + O2 + H2O [generic compartment 1]. Genes: SMOX. EC 1.5.3.16
- saccharopine dehydrogenase (NAD(+), L-glutamate-forming): (S)-2-amino-6-oxohexanoate + NADH + H(+) + L-glutamate <=> NAD(+) + L-saccharopine + H2O [generic compartment 1]. Genes: AASS. EC 1.5.1.9
- flavin reductase (NADPH): NADP(+) + reduced riboflavin <=> NADPH + 2 H(+) + riboflavin [generic compartment 1]. Genes: BLVRB. EC 1.5.1.30
- sarcosine dehydrogenase: (6R)-5,10-methylenetetrahydrofolyl-(gamma-L-Glu)(n) + reduced [electron-transfer flavoprotein] + glycine <=> (6S)-5,6,7,8-tetrahydrofolyl-(gamma-L-Glu)(n) + oxidized [electron-transfer flavoprotein] + sarcosine [generic compartment 1]. Genes: SARDH. EC 1.5.8.3
- proline dehydrogenase: L-proline + a quinone <=> (S)-1-pyrroline-5-carboxylate + a quinol [generic compartment 1]. Genes: PRODH2 or PRODH. EC 1.5.5.2
- electron-transferring-flavoprotein dehydrogenase: a ubiquinone + reduced [electron-transfer flavoprotein] <=> a ubiquinol + oxidized [electron-transfer flavoprotein] [generic compartment 1]. Genes: ETFDH. EC 1.5.5.1
- hydroxyproline dehydrogenase: trans-4-hydroxy-L-proline + a quinone <=> a quinol + (3R,5S)-1-pyrroline-3-hydroxy-5-carboxylate [generic compartment 1]. Genes: PRODH2. EC 1.5.5.3
- dimethylglycine dehydrogenase: (6R)-5,10-methylenetetrahydrofolyl-(gamma-L-Glu)(n) + reduced [electron-transfer flavoprotein] + sarcosine <=> (6S)-5,6,7,8-tetrahydrofolyl-(gamma-L-Glu)(n) + oxidized [electron-transfer flavoprotein] + N,N-dimethylglycine [generic compartment 1]. Genes: DMGDH. EC 1.5.8.4
- methylenetetrahydrofolate dehydrogenase (NADP(+)): (6R)-5,10-methylene-5,6,7,8-tetrahydrofolate + NADP(+) <=> (6R)-5,10-methenyltetrahydrofolate + NADPH [generic compartment 1]. Genes: MTHFD1 or MTHFD2L. EC 1.5.1.5, 1.5.1.15
- methylenetetrahydrofolate dehydrogenase (NAD(+)): NADH + (6R)-5,10-methenyltetrahydrofolate <=> (6R)-5,10-methylene-5,6,7,8-tetrahydrofolate + NAD(+) [generic compartment 1]. Genes: MTHFD2L or MTHFD2. EC 1.5.1.15, 1.5.1.5
- dihydrofolate reductase: (6S)-5,6,7,8-tetrahydrofolate + NADP(+) <=> NADPH + H(+) + 7,8-dihydrofolate [generic compartment 1]. Genes: DHFR2 or DHFR. EC 1.5.1.3
- formyltetrahydrofolate dehydrogenase: (6S)-5,6,7,8-tetrahydrofolate + NADPH + CO2 + H(+) <=> (6R)-10-formyltetrahydrofolate + NADP(+) + H2O [generic compartment 1]. Genes: ALDH1L1 or ALDH1L2. EC 1.5.1.6
- 6,7-dihydropteridine reductase: NADP(+) + 5,6,7,8-tetrahydropteridine <=> NADPH + 6,7-dihydropteridine + H(+) [generic compartment 1]. Genes: QDPR. EC 1.5.1.34
- 6,7-dihydropteridine reductase: NADH + 6,7-dihydropteridine + H(+) <=> NAD(+) + 5,6,7,8-tetrahydropteridine [generic compartment 1]. Genes: QDPR. EC 1.5.1.34
- saccharopine dehydrogenase (NADP(+), L-lysine-forming): L-lysine + 2-oxoglutarate + NADPH + H(+) <=> NADP(+) + L-saccharopine + H2O [generic compartment 1]. Genes: AASS. EC 1.5.1.8
- FMNH2 + NADP(+) <=> FMN + NADPH + 2 H(+) [generic compartment 1]. Genes: BLVRB. EC 1.5.1.38, 1.5.1.39
- FMNH2 + NAD(+) <=> NADH + FMN + 2 H(+) [generic compartment 1]. Genes: BLVRB. EC 1.5.1.42, 1.5.1.39
